A KEGG organism pathway
Organism: Natrinema versiforme (Prokaryotes > Archaea > Methanobacteriota > Natrinema)
Projected from a reference pathway through KEGG orthologs, so not all of it need apply to this organism.

## Reactions
* 3-Hydroxy-3-(4-methylpent-3-en-1-yl)glutaryl-CoA => 7-Methyl-3-oxo-6-octenoyl-CoA. 3-Hydroxy-3-(4-methylpent-3-en-1-yl)glutaryl-CoA <=> 7-Methyl-3-oxo-6-octenoyl-CoA + Acetate (R08090, EC 4.1.3.4). Catalysed by hydroxymethylglutaryl-CoA lyase: FEJ81_22625.
* 7-Methyl-3-oxo-6-octenoyl-CoA => 5-Methylhex-4-enoyl-CoA. 7-Methyl-3-oxo-6-octenoyl-CoA + CoA <=> 5-Methylhex-4-enoyl-CoA + Acetyl-CoA (R08091, EC 2.3.1.16). Catalysed by acetyl-CoA acyltransferase: FEJ81_13675, FEJ81_17055, FEJ81_17185.
* 5-Methyl-3-oxo-4-hexenoyl-CoA => 3-Methylcrotonyl-CoA. 5-Methyl-3-oxo-4-hexenoyl-CoA + CoA <=> 3-Methylcrotonyl-CoA + Acetyl-CoA (R08095, EC 2.3.1.16). Catalysed by acetyl-CoA acyltransferase: FEJ81_13675, FEJ81_17055, FEJ81_17185.

The pathway described above: Pinene, camphor and geraniol degradation - Natrinema versiforme
KEGG pathway nvr00907
Class: Metabolism > Metabolism of terpenoids and polyketides
